Teichoic acid biosynthesis - Cellulomonas sp. H30R-01
KEGG pathway celh00552
Organism: Cellulomonas sp. H30R-01 (Prokaryotes > Bacteria > Actinomycetota > Cellulomonas)
Projected from a reference pathway through KEGG orthologs, so not all of it need apply to this organism.
Class: Metabolism > Glycan biosynthesis and metabolism

Teichoic acids (TAs) are a class of cell surface glycopolymers found in the cell wall of Gram-positive bacteria. They are anionic polymers consisting of glycerol phosphate (GroP) or ribitol phosphate (RboP) repeat units linked by phosphodiester bonds. There are two types of teichoic acids: wall teichoic acid (WTA), which is attached to peptidoglycan by a disaccharide linkage unit, and lipoteichoic acid (LTA), which is attached to the plasma membrane by the Glc-DAG anchor. The repat units of both WTA and LTA may further be modified by glycosyl residues and/or D-alanine esters, generating structural variations.

Reactions
  di-trans,poly-cis-Undecaprenyl diphosphate => di-trans,poly-cis-Undecaprenyl phosphate. di-trans,poly-cis-Undecaprenyl diphosphate + H2O <=> di-trans,poly-cis-Undecaprenyl phosphate + Orthophosphate (R05627, EC 3.6.1.27). Catalysed by undecaprenyl-diphosphatase: GXP71_05760.
  UDP-N-acetyl-D-glucosamine + di-trans,poly-cis-Undecaprenyl phosphate => N-Acetyl-alpha-D-glucosaminyl-diphospho-ditrans,octacis-undecaprenol. UDP-N-acetyl-D-glucosamine + di-trans,poly-cis-Undecaprenyl phosphate <=> N-Acetyl-alpha-D-glucosaminyl-diphospho-ditrans,octacis-undecaprenol + UMP (R12859, EC 2.7.8.33). Catalysed by UDP-GlcNAc:undecaprenyl-phosphate/decaprenyl-phosphate GlcNAc-1-phosphate transferase: GXP71_01840.
